DTTP biosynthesis in Neorhizobium galegae bv. orientalis str. HAMBI 540

Class: Pyrimidine metabolism. Proteins placed by automatic annotation (unreviewed entries).

Member: thymidylate synthase (EC 2.1.1.45). Genes: thyA (RG540_CH21320, A0A068ST94)
  dUMP + (6R)-5,10-methylene-5,6,7,8-tetrahydrofolate = 7,8-dihydrofolate + dTMP [RHEA:12104]
